S-Adenosyl-L-Methionine Cycle (SMP0509603)

Organism: Escherichia coli (strain MS 21-1)
Category: Metabolite Pathway / Metabolic
Propagated by homology from SMP0002092

Summary:
The S-adenosyl-L-methionine cycle starts with S-adenosyl-L-methionine reacting with (a demethylated methyl donor ) dimethylglycine resulting in the release of a hydrogen ion, a betain (a methylated methyl donor) and a S-adenosyl-L-homocysteine. The s-adenosyl-L-homocysteine reacts with a water molecule through a S-adenosylhomocysteine nucleosidase resulting in the release of a adenine and a ribosyl-L-homocysteine. This compound in turn reacts with a s-ribosylhomocysteine lyase resulting in the release of a l-homocysteine and a autoinducer 2. The L-homocysteine reacts with a N5-methyl-tetrahydropteroyl tri-L-glutamate through a methionine synthase resulting in the release of a tetrahydropteroyl tri-L-glutamate and a methione. The methionine in turn reacts with a water molecule and ATP molecule through a methionine adenosyltransferase resulting in the release of a diphosphate, a phosphate and a s-adenosyl-L-methionine.

Compounds and other labels in the diagram:
Adenine

References:
PMID 9524204, PMID 8941345, PMID 2157212, PMID 9205837, PMID 9278503, PMID 16738553, PMID 2185137, PMID 2668277, PMID 8369296, PMID 6094561, PMID 8231813